Citrulline biosynthesis

Organism: Triticum dicoccoides
Source: Plant Reactome R-TDI-1119495; GO: L-citrulline biosynthetic process (GO:0019240)

Inferred computationally, by protein orthology, from the curated rice pathway; names of forms and residue numbers follow that pathway's proteins.

Part of: Amino acid biosynthesis

Steps, following the curated links (steps without a link are placed after those that make their inputs):

Step 1. Glutaminase
L-Gln + H2O => L-Glu + NH3
Compartment: cytosol
Catalysed by: glutaminase, glutaminase activity (EC 3.5.1.2)
Where:
  L-Gln = L-glutamine zwitterion
  L-Glu = L-glutamate(1-)
  glutaminase = any of Homologues of LOC_Os02g47850, Homologues of LOC_Os06g15420
  Homologues of LOC_Os02g47850 = any of LOC119301035, LOC119308552
  Homologues of LOC_Os06g15420 = any of LOC119349724, LOC119291141, LOC119349445, TRIDC1AG062090
Followed by: step 2

Step 2. glutamate 5-kinase
L-Glu + ATP => L-glutamate-5-phosphate + ADP
Compartment: cytosol
Catalysed by: Homologues of Glutamate 5-kinase/Glutamate-5-semialdehyde dehydrogenase (LOC_OS05G38150), glutamate 5-kinase activity (EC 2.7.2.11)
Where:
  L-glutamate-5-phosphate = L-gamma-glutamyl phosphate
  Homologues of Glutamate 5-kinase/Glutamate-5-semialdehyde dehydrogenase (LOC_OS05G38150) = any of LOC119281916, LOC119346982
Followed by: step 3

Step 3. glutamate-5-semialdehyde dehydrogenase
L-glutamate-5-phosphate + NADPH + H+ => L-Glu5S + Pi + NADP+
Compartment: cytosol
Catalysed by: Homologues of Glutamate 5-kinase/Glutamate-5-semialdehyde dehydrogenase (LOC_OS05G38150), glutamate-5-semialdehyde dehydrogenase (NADP+) activity (EC 1.2.1.41)
Where:
  L-Glu5S = L-glutamic 5-semialdehyde zwitterion
Followed by: step 5
Leads on, in another pathway, to: ornithine aminotransferase (in Proline biosynthesis V (from arginine))

Step 4. arginase
L-Arg + H2O => L-Orn + Urea
Compartment: cytosol
Catalysed by: Homologues of arginase (LOC_Os04g01590), arginase activity (EC 3.5.3.1)
Where:
  L-Arg = L-argininium(1+)
  L-Orn = L-ornithinium(1+)
  Homologues of arginase (LOC_Os04g01590) = any of TRIDC2AG003770, LOC119361864
Followed by: step 5, step 6
Leads on, in another pathway, to: ornithine carbamoyltransferase (in Proline biosynthesis V (from arginine)); ornithine aminotransferase (in Proline biosynthesis V (from arginine)); Conversion of L-Ornithine to L-citrulline (in Arginine biosynthesis)

Step 5. ornithine aminotransferase (L-glutamate-5-semialdehyde to L-ornithine)
L-Glu + L-Glu5S => L-Orn + 2OG
Compartment: cytosol
Where:
  2OG = 2-oxoglutarate(2-)
Follows, from another pathway: ornithine carbamoyltransferase (in Proline biosynthesis V (from arginine))

Step 6. ornithine carbamoyltransferase (L-ornithine to L-citrulline)
L-Orn + CAP => L-Cit + Pi
Compartment: cytosol
Where:
  CAP = carbamoyl phosphate(2-)
  L-Cit = L-citrulline zwitterion
Follows, from another pathway: Synthesis of L-Ornithine catalyzed by acetyltransferase (in Arginine biosynthesis); Synthesis of L-Ornithine catalyzed by deacetylase (in Arginine biosynthesis); ornithine aminotransferase (in Proline biosynthesis V (from arginine))

Step 7. Proline dehydrogenase
FAD + L-Pro => FADH2 + 1PYR-5COOH
Compartment: mitochondrial matrix
Catalysed by: Homologues of Proline dehydrogenase, proline dehydrogenase activity (EC 1.5.5.2)
Where:
  L-Pro = L-proline zwitterion
  1PYR-5COOH = (S)-1-pyrroline-5-carboxylate
  Homologues of Proline dehydrogenase = any of LOC119338708, LOC119274954
Leads on, in another pathway, to: 1-pyrroline-5-carboxylate dehydrogenase (in Proline degradation)

Members (12): LOC119274954, LOC119281916, LOC119291141, LOC119301035, LOC119308552, LOC119338708, LOC119346982, LOC119349445, LOC119349724, LOC119361864, TRIDC1AG062090, TRIDC2AG003770